# Mucin type O-glycan biosynthesis - Montipora foliosa
KEGG pathway mfoo00512
Organism: Montipora foliosa (Eukaryotes > Animals > other Eumetazoa > Cnidarians)
Projected from a reference pathway through KEGG orthologs, so not all of it need apply to this organism.
Only part of this genome's gene assignments is listed here.
Class: Metabolism > Glycan biosynthesis and metabolism

O-glycans are a class of glycans that modify serine or threonine residues of proteins. Biosynthesis of O-glycans starts from the transfer of N-acetylgalactosamine (GalNAc) to serine or threonine. The first GalNAc may be extended with sugars including galactose, N-acetylglucosamine, fucose, or sialic acid, but not mannose, glucose, or xylose. Depending on the sugars added, there are four common O-glycan core structures, cores 1 through 4, and an additional four, cores 5 though 8. Mucins are highly O-glycosylated glycoproteins ubiquitous in mucous secretions on cell surfaces and in body fluids. Mucin O-glycans can be branched, and many sugars or groups of sugars are antigenic. Important modifications of mucin O-glycans include O-acetylation of sialic acid and O-sulfation of galactose and N-acetylglucosamine.

O-glycan biosynthesis, mucin type core (module M00056, partly present)
1) [Protein]-L-serine + UDP-N-acetyl-D-galactosamine => Tn antigen. UDP-N-acetyl-D-galactosamine + [Protein]-L-serine <=> UDP + Tn antigen (R05907, EC 2.4.1.41). Catalysed by polypeptide N-acetylgalactosaminyltransferase: 138013288.
2) Tn antigen => Thomsen-Friedenreich antigen. UDP-D-galactose + Tn antigen <=> UDP + Thomsen-Friedenreich antigen (R05908, EC 2.4.1.122). Catalysed by glycoprotein-N-acetylgalactosamine 3-beta-galactosyltransferase: 138008110.
3) Thomsen-Friedenreich antigen => (Gal)1 (GalNAc)1 (GlcNAc)1 (Ser/Thr)1. UDP-N-acetyl-D-glucosamine + Thomsen-Friedenreich antigen <=> UDP + G00025 (R05912, EC 2.4.1.102). Catalysed by N-acetylglucosaminyltransferase 3, mucin type: 137990082, 137990141, 137992579.
4) From the product of step 1: Tn antigen => (GalNAc)1 (GlcNAc)1 (Ser/Thr)1. Reaction R05909.
5) (GalNAc)1 (GlcNAc)1 (Ser/Thr)1 => (GalNAc)1 (GlcNAc)2 (Ser/Thr)1. UDP-N-acetyl-D-glucosamine + G00028 <=> UDP + G00029 (R05915, EC 2.4.1.148). Catalysed by N-acetylglucosaminyltransferase 3, mucin type: 137990082, 137990141, 137992579.
6) From the product of step 1: Tn antigen => (GalNAc)1 (GlcNAc)1 (Ser/Thr)1. Reaction R05910.

Further reactions
- Sialyl T antigen => (Gal)1 (GalNAc)1 (Neu5Ac)2 (Ser/Thr)1. CMP-N-acetylneuraminate + Sialyl T antigen <=> CMP + G00027 (R05914, EC 2.4.3.7). Catalysed by N-acetylgalactosaminide alpha-2,6-sialyltransferase (sialyltransferase 7D): 137975455.
